A KEGG organism pathway
Organism: Pantoea agglomerans C410P1 (Prokaryotes > Bacteria > Enterobacteria > Pantoea)
The steps and any description are KEGG's general ones. This genome's genes are matched to them by orthology.

Reaction sequence 1
Step 1: Pyruvate + Thiamin diphosphate => 2-(alpha-Hydroxyethyl)thiamine diphosphate. Pyruvate + Thiamin diphosphate <=> 2-(alpha-Hydroxyethyl)thiamine diphosphate + CO2 (R00014, EC 1.2.4.1). Catalysed by pyruvate dehydrogenase E1 component: BEE12_10455.
Step 2: 2-(alpha-Hydroxyethyl)thiamine diphosphate + Enzyme N6-(lipoyl)lysine <=> [Dihydrolipoyllysine-residue acetyltransferase] S-acetyldihydrolipoyllysine + Thiamin diphosphate (R03270, EC 1.2.4.1). Catalysed by pyruvate dehydrogenase E1 component: BEE12_10455.
Step 3: [Dihydrolipoyllysine-residue acetyltransferase] S-acetyldihydrolipoyllysine => Acetyl-CoA + Enzyme N6-(dihydrolipoyl)lysine. Acetyl-CoA + Enzyme N6-(dihydrolipoyl)lysine <=> CoA + [Dihydrolipoyllysine-residue acetyltransferase] S-acetyldihydrolipoyllysine (R02569, EC 2.3.1.12). Catalysed by pyruvate dehydrogenase E2 component (dihydrolipoyllysine-residue acetyltransferase): aceF (BEE12_10460).
Alternative to steps 1-3: Pyruvate => Acetyl-CoA. Pyruvate + CoA + NAD+ <=> Acetyl-CoA + CO2 + NADH + H+ (R00209, EC 1.2.1.104). Catalysed by pyruvate dehydrogenase E1 component: BEE12_10455; dihydrolipoyl dehydrogenase: BEE12_10465; pyruvate dehydrogenase E2 component (dihydrolipoyllysine-residue acetyltransferase): aceF.
Step 4: Enzyme N6-(dihydrolipoyl)lysine <=> Enzyme N6-(lipoyl)lysine. Enzyme N6-(dihydrolipoyl)lysine + NAD+ <=> Enzyme N6-(lipoyl)lysine + NADH + H+ (R07618, EC 1.8.1.4). Catalysed by dihydrolipoyl dehydrogenase: BEE12_10465.

Reaction sequence 2
Step 1: Octanoyl-[acp] => [Lipoyl-carrier protein E2]-N6-octanoyl-L-lysine. Octanoyl-[acp] + Lipoyl-carrier protein E2 <=> [Lipoyl-carrier protein E2]-N6-octanoyl-L-lysine + Acyl-carrier protein (R12427, EC 2.3.1.181). Catalysed by lipoyl(octanoyl) transferase: BEE12_12225.
Step 2: [Lipoyl-carrier protein E2]-N6-octanoyl-L-lysine => Enzyme N6-(dihydrolipoyl)lysine. [Lipoyl-carrier protein E2]-N6-octanoyl-L-lysine + [Fe-S] cluster scaffold protein carrying a [4Fe-4S]2+ cluster + 2 S-Adenosyl-L-methionine + 2 Reduced [2Fe-2S] ferredoxin + 8 H+ <=> Enzyme N6-(dihydrolipoyl)lysine + [Fe-S] cluster scaffold protein + 2 Hydrogen sulfide + 4 Fe2+ + 2 L-Methionine + 2 5'-Deoxyadenosine + 2 Oxidized [2Fe-2S] ferredoxin (R12423, EC 2.8.1.8). Catalysed by lipoyl synthase: BEE12_12220.
Step 3: From the substrate of step 1: Octanoyl-[acp] => [Glycine cleavage system H]-N6-octanoyl-L-lysine. Octanoyl-[acp] + Glycine cleavage system H <=> [Glycine cleavage system H]-N6-octanoyl-L-lysine + Acyl-carrier protein (R12428, EC 2.3.1.181). Catalysed by lipoyl(octanoyl) transferase: BEE12_12225.
Step 4: [Glycine cleavage system H]-N6-octanoyl-L-lysine => Dihydrolipoylprotein. [Glycine cleavage system H]-N6-octanoyl-L-lysine + [Fe-S] cluster scaffold protein carrying a [4Fe-4S]2+ cluster + 2 S-Adenosyl-L-methionine + 2 Reduced [2Fe-2S] ferredoxin + 8 H+ <=> Dihydrolipoylprotein + [Fe-S] cluster scaffold protein + 2 Hydrogen sulfide + 4 Fe2+ + 2 L-Methionine + 2 5'-Deoxyadenosine + 2 Oxidized [2Fe-2S] ferredoxin (R12424, EC 2.8.1.8). Catalysed by lipoyl synthase: BEE12_12220.

Reaction sequence 3
Step 1: Glycine + Lipoylprotein <=> [Protein]-S8-aminomethyldihydrolipoyllysine + CO2 (R03425, EC 1.4.4.2). Catalysed by glycine cleavage system P protein (glycine dehydrogenase): BEE12_03215.
Step 2: [Protein]-S8-aminomethyldihydrolipoyllysine + Tetrahydrofolate <=> Dihydrolipoylprotein + 5,10-Methylenetetrahydrofolate + Ammonia (R04125, EC 2.1.2.10). Catalysed by glycine cleavage system T protein (aminomethyltransferase): gcvT (BEE12_03225).
Step 3: Dihydrolipoylprotein <=> Lipoylprotein. Dihydrolipoylprotein + NAD+ <=> Lipoylprotein + NADH + H+ (R03815, EC 1.8.1.4). Catalysed by dihydrolipoyl dehydrogenase: BEE12_10465.
Step 4: From the substrate of step 2: Glycine + Tetrahydrofolate => Ammonia + 5,10-Methylenetetrahydrofolate. Glycine + Tetrahydrofolate + NAD+ <=> 5,10-Methylenetetrahydrofolate + Ammonia + CO2 + NADH + H+ (R01221, EC 1.4.1.27). Catalysed by glycine cleavage system P protein (glycine dehydrogenase): BEE12_03215; dihydrolipoyl dehydrogenase: BEE12_10465; glycine cleavage system T protein (aminomethyltransferase): gcvT; glycine cleavage system H protein: BEE12_03220.

Further reactions
2-Oxoglutarate + Thiamin diphosphate => 3-Carboxy-1-hydroxypropyl-ThPP. 2-Oxoglutarate + Thiamin diphosphate <=> 3-Carboxy-1-hydroxypropyl-ThPP + CO2 (R00621, EC 1.2.4.2). Catalysed by 2-oxoglutarate dehydrogenase E1 component: BEE12_12530.
3-Carboxy-1-hydroxypropyl-ThPP + Enzyme N6-(lipoyl)lysine <=> [Dihydrolipoyllysine-residue succinyltransferase] S-succinyldihydrolipoyllysine + Thiamin diphosphate (R03316, EC 1.2.4.2). Catalysed by 2-oxoglutarate dehydrogenase E1 component: BEE12_12530.
[Dihydrolipoyllysine-residue succinyltransferase] S-glutaryldihydrolipoyllysine => Enzyme N6-(dihydrolipoyl)lysine + Glutaryl-CoA. Glutaryl-CoA + Enzyme N6-(dihydrolipoyl)lysine <=> CoA + [Dihydrolipoyllysine-residue succinyltransferase] S-glutaryldihydrolipoyllysine (R02571, EC 2.3.1.61). Catalysed by 2-oxoglutarate dehydrogenase E2 component (dihydrolipoamide succinyltransferase): BEE12_12535.
[Dihydrolipoyllysine-residue succinyltransferase] S-succinyldihydrolipoyllysine => Succinyl-CoA + Enzyme N6-(dihydrolipoyl)lysine. Succinyl-CoA + Enzyme N6-(dihydrolipoyl)lysine <=> CoA + [Dihydrolipoyllysine-residue succinyltransferase] S-succinyldihydrolipoyllysine (R02570, EC 2.3.1.61). Catalysed by 2-oxoglutarate dehydrogenase E2 component (dihydrolipoamide succinyltransferase): BEE12_12535.
(R)-Lipoate => Lipoyl-AMP. ATP + (R)-Lipoate <=> Diphosphate + Lipoyl-AMP (R07770, EC 6.3.1.20). Catalysed by lipoate---protein ligase: lplA (BEE12_20155).
Octanoic acid => [Lipoyl-carrier protein E2]-N6-octanoyl-L-lysine. ATP + Octanoic acid + Lipoyl-carrier protein E2 <=> [Lipoyl-carrier protein E2]-N6-octanoyl-L-lysine + AMP + Diphosphate (R12429, EC 6.3.1.20). Catalysed by lipoate---protein ligase: lplA.
(R)-Lipoate => Lipoylprotein. ATP + (R)-Lipoate + Glycine cleavage system H <=> Lipoylprotein + AMP + Diphosphate (R12433, EC 6.3.1.20). Catalysed by lipoate---protein ligase: lplA.
Dihydrolipoate => Dihydrolipoyl-AMP. ATP + Dihydrolipoate <=> Dihydrolipoyl-AMP + Diphosphate (R12434). Catalysed by lipoate---protein ligase: lplA.
(R)-Lipoate => Enzyme N6-(lipoyl)lysine. ATP + (R)-Lipoate + Lipoyl-carrier protein E2 <=> Enzyme N6-(lipoyl)lysine + AMP + Diphosphate (R12449, EC 6.3.1.20). Catalysed by lipoate---protein ligase: lplA.

Compounds on the reference map, across all species
CO2; Ammonia; Pyruvate; Acetyl-CoA; 2-Oxoglutarate; Glycine; Thiamin diphosphate; Succinyl-CoA; Tetrahydrofolate; 3-Methyl-2-oxobutanoic acid; 5,10-Methylenetetrahydrofolate; 4-Methyl-2-oxopentanoate; 2-Oxoadipate; Glutaryl-CoA; 2-Methylpropanoyl-CoA; (S)-3-Methyl-2-oxopentanoic acid; [Protein]-S8-aminomethyldihydrolipoyllysine; Octanoyl-CoA; Lipoylprotein; Dihydrolipoate; 3-Methylbutanoyl-CoA; Dihydrolipoylprotein; 2-(alpha-Hydroxyethyl)thiamine diphosphate; 3-Carboxy-1-hydroxypropyl-ThPP; Octanoyl-[acp]; [Dihydrolipoyllysine-residue succinyltransferase] S-glutaryldihydrolipoyllysine; Octanoic acid; Enzyme N6-(lipoyl)lysine; Enzyme N6-(dihydrolipoyl)lysine; 3-Methyl-1-hydroxybutyl-ThPP; [Dihydrolipoyllysine-residue (2-methylpropanoyl)transferase] S-(3-methylbutanoyl)dihydrolipoyllysine; 2-Methyl-1-hydroxypropyl-ThPP; [Dihydrolipoyllysine-residue (2-methylpropanoyl)transferase] S-(2-methylpropanoyl)dihydrolipoyllysine; 2-Methyl-1-hydroxybutyl-ThPP; [Dihydrolipoyllysine-residue (2-methylpropanoyl)transferase] S-(2-methylbutanoyl)dihydrolipoyllysine; (S)-2-Methylbutanoyl-CoA; Lipoyl-AMP; (R)-Lipoate; [Dihydrolipoyllysine-residue succinyltransferase] S-succinyldihydrolipoyllysine; [Dihydrolipoyllysine-residue acetyltransferase] S-acetyldihydrolipoyllysine; [Glycine cleavage system H]-N6-octanoyl-L-lysine; [Lipoyl-carrier protein E2]-N6-octanoyl-L-lysine; Dihydrolipoyl-AMP; 4-Carboxy-1-hydroxybutyryl-ThPP

This pathway is Lipoic acid metabolism - Pantoea agglomerans C410P1.
KEGG pathway pagc00785
Class: Metabolism > Metabolism of cofactors and vitamins

Modules complete in this genome
Glycine cleavage system (M00621)
Pyruvate oxidation, pyruvate => acetyl-CoA (M00307)
Lipoic acid biosynthesis, plants and bacteria, octanoyl-ACP => dihydrolipoyl-E2/H (M00881)

Related pathways
Citrate cycle (TCA cycle); Fatty acid biosynthesis; Glycine, serine and threonine metabolism; Valine, leucine and isoleucine degradation; Lysine degradation; Pyruvate metabolism
